Organism: Porphyromonas uenonis 60-3
Category: Metabolite Pathway / Metabolic
Propagated by homology from SMP0002054

## Summary
Spermidine is formed from decarboxy-SAM and putrescine by catalyzing spermidine synthase (also knowns as polyamine aminopropyltransferase). The source of putrescine is transported from outside of cell by putrescine/spermidine ABC transporter. Decarboxy-SAM comes from S-Adenosylmethionine with catalyzation of adenosylmethionine decarboxylase and cofactors: pyruvic acid and magnesium. The other product of the aminopropyltransferase reaction is S-methyl-5'-thioadenosine (MTA), which can be recycled back to L-methionine in many organisms, but not in E. coli. Inhibition of E. coli adenosylmethionine decarboxylase by spermidine appears to be the most significant regulator of polyamine biosynthesis, probably limiting it when the intracellular spermidine concentration becomes excessive. In E. coli most intracellular spermidine is bound to nucleic acids and phospholipids. (EcoCyc)

## Proteins
Phosphate transport system permease protein pstA; Reductase; Glycine--tRNA ligase

## Genes in the diagram
lolD, pstA, nqrB, traG, PORUE0001_1484, glyS

## Compounds and other labels in the diagram
5'-Methylthioadenosine; Adenosine diphosphate; Adenosine triphosphate; Biotin; Carbon dioxide; Decarboxy-SAM; Hydrogen Ion; Phosphate; Putrescine; S-Adenosylmethionine; Spermidine; Water

Pathway: Spermidine Biosynthesis I (SMP0470796, PW491140)